# Carbohydrate metabolism > nucleotide sugar biosynthesis > UDP-D-glucuronic acid biosynthesis

Organism: Solanum lycopersicum
Source: MapMan bin assignment (MapMan store resource 539)

Carbohydrate metabolism > nucleotide sugar biosynthesis > UDP-D-glucuronic acid biosynthesis > UDP-D-glucose 6-dehydrogenase (4):
- LOC101259257 (UDP-glucose 6-dehydrogenase 5-like)
- LOC101261402 (UDP-glucose 6-dehydrogenase 1-like)
- Solyc02g067080
- Solyc02g088690

Carbohydrate metabolism > nucleotide sugar biosynthesis > UDP-D-glucuronic acid biosynthesis > myo-inositol oxidation pathway (MIOP) (7):
- LOC101247010 (UDP-sugar pyrophosphorylase)
- LOC101254427 (inositol oxygenase 1)
- LOC101260589 (glucuronokinase 1)
- LOC101265809 (inositol oxygenase 5-like)
- MIOX (myo-inositol oxygenase)
- Solyc06g062430
- Solyc11g006570

Identifier: 3.13.3
Parent bin: Carbohydrate metabolism > nucleotide sugar biosynthesis
Child terms with annotated genes: Carbohydrate metabolism > nucleotide sugar biosynthesis > UDP-D-glucuronic acid biosynthesis > UDP-D-glucose 6-dehydrogenase (4); Carbohydrate metabolism > nucleotide sugar biosynthesis > UDP-D-glucuronic acid biosynthesis > myo-inositol oxidation pathway (MIOP) (7)
